fatty acid biosynthesis initiation I

Organism: Zea mays Tzi8
Source: MaizeGDB_E2P2_Tzi8 E2P2 pathway table (computationally predicted pathway/genome database)

Identifier: PWY-4381
Synonyms: de novo fatty acid biosynthesis, initial reactions; fatty acid biosynthesis initiation (bacteria and plants)
Pathway class: Fatty Acid Biosynthesis Initiation
Linked pathways: an acetoacetyl-[acp] -> palmitate biosynthesis II (bacteria and plants) -> fatty acid elongation -- saturated; acetyl-CoA -> pyruvate decarboxylation to acetyl CoA
Evidence in the reference record: experimental

Summary (from the reference record of this pathway):
Plant fatty acids are synthesized mainly in leaf mesophyll cells, seeds, and oil-accumulating fruits. The process occurs mainly in plastids, although mitochondria are also capable of synthesizing fatty acids [PMID 14660674]. The initial condensation of an acetyl group and a malonyl group to give rise to acetoacetyl-ACP is carried out by the condensing enzyme β-ketoacyl-[acp] synthase III. This plant enzyme specifically uses a malonyl-[acp] and acetyl-CoA. There is no evidence for the existence of a other enzymes capable of using acetyl-ACP, as seen in bacteria (see superpathway of fatty acid biosynthesis initiation) [PMID 12624762]. acetyl-CoA carboxylase complex is the controlling point for the flux of carbon into lipids. It is a biotin-containing multi-enzyme complex with two activities, biotin carboxylase and carboxyl transferase, catalyzing two half reactions condensing HCO3- with acetyl-CoA to yield malonyl-CoA: 1) a [biotin carboxyl-carrier-protein dimer]-N6-biotinyl-L-lysine + hydrogen carbonate + ATP => phosphate + a [carboxyl-carrier protein dimer]-N6-carboxybiotinyl-L-lysine + ADP + H+ (biotin carboxylase) 2) acetyl-CoA + a [carboxyl-carrier protein dimer]-N6-carboxybiotinyl-L-lysine => malonyl-CoA + a [biotin carboxyl-carrier-protein dimer]-N6-biotinyl-L-lysine (carboxyl transferase) Plants generally have two isoforms of acetyl-CoA carboxylase, the heteromeric form and the homomeric form. The heteromeric form (seen here) is plastid-localized and is involved in fatty acid biosynthesis. The homomeric form is cytosolic and is involved in very-long-chain fatty acid biosynthesis and synthesis of flavonoids.

Steps:
1. acetyl-CoA + a [carboxyl-carrier protein dimer]-N6-carboxybiotinyl-L-lysine => malonyl-CoA + a [biotin carboxyl-carrier-protein dimer]-N6-biotinyl-L-lysine (EC 2.1.3.15; RXN0-5055)
   no enzyme is linked to this step in the database
2. malonyl-CoA + a soluble [acyl-carrier protein] => coenzyme A + a malonyl-[acp] (EC 2.3.1.39; MALONYL-COA-ACP-TRANSACYL-RXN)
   no enzyme is linked to this step in the database
3. acetyl-CoA + a malonyl-[acp] + H+ => an acetoacetyl-[acp] + coenzyme A + CO2 (EC 2.3.1.180; 2.3.1.180-RXN)
   enzyme: beta-ketoacyl-[acyl-carrier-protein] synthase III, encoded by Zm00042ab070160, Zm00042ab088320, Zm00042ab203420, Zm00042ab452890

Genes (4): Zm00042ab070160, Zm00042ab088320, Zm00042ab203420, Zm00042ab452890
